Shoot (tiller) formation and regulation of tiller angle

Organism: Oryza glaberrima
Source: Plant Reactome R-OGL-9924451; GO: gravitropism (GO:0009630)

Inferred computationally, by protein orthology, from the curated rice pathway; names of forms and residue numbers follow that pathway's proteins.

Part of: Shoot gravitropism: development, growth, and architecture of shoot in response to gravity

Steps (the source gives no order; links and order are inferred where one step's product is used by another):

Step 1: LAZY1-BRXL complex formation
Inputs: LAZY1 (ORGLA11G0118500) + OsBRXL1/4
Outputs: LAZY1-BRXL1/4
Compartment: plasma membrane
Where:
  OsBRXL1/4 = any of OsBRXL1 (LOC127761627), OsBRXL4 (LOC127781287)
  LAZY1-BRXL1/4 = complex of LAZY1 (ORGLA11G0118500), OsBRXL1/4
Leads to: step 2

Step 2: Localization of LAZY1 in the nucleus
Inputs: LAZY1-BRXL1/4 [plasma membrane]
Outputs: LAZY1 (ORGLA11G0118500) [nucleoplasm] + OsBRXL1/4 [cytosol]

Step 3: Transcription of HSFA2D
Outputs: HSFA2D (ORGLA03G0044000)
Compartment: nucleoplasm
Leads to: step 4

Step 4: Expression of LAZY 1
Outputs: LAZY1 (ORGLA11G0118500)
Compartment: nucleoplasm
Activated by: HSFA2D (ORGLA03G0044000)

Step 5: Expression of TIG1
Outputs: ORGLA08G0137200
Compartment: nucleoplasm
Leads to: step 6

Step 6: Expression of OsEXPA5
Outputs: EXPB5 (LOC127769601)
Compartment: basolateral plasma membrane
Activated by: ORGLA08G0137200 [nucleoplasm]

Step 7: Transcription of LIC
Outputs: LOC127777486
Compartment: nucleoplasm
Follows, from another pathway: Phospho BZR/BES is dephosphorylated (in Brassinosteroid signaling)

Step 8: Transcription of TAC1
Outputs: TAC1 (LOC127784931)
Compartment: nucleoplasm
Activated by: OsHOX1-OsHOX28
Where:
  OsHOX1-OsHOX28 = complex of OsHOX1 (LOC127786144), OsHOX28 (LOC127759731)

Step 9: Transcription of WOX6
Outputs: WOX6 (LOC127767857)
Compartment: nucleoplasm
Inhibited by: OsHOX1-OsHOX28

Step 10: Expression of SAUR39
Outputs: SAUR39 (LOC127784971)
Compartment: cytosol

Members (12): LOC127759731, LOC127761627, LOC127767857, LOC127769601, LOC127777486, LOC127781287, LOC127784931, LOC127784971, LOC127786144, ORGLA03G0044000, ORGLA08G0137200, ORGLA11G0118500